Organism: Aspergillus parasiticus. Proteins placed by automatic annotation (unreviewed entries).

Member: tetrahydrofolate synthase (EC 6.3.2.17). Genes: BDV34DRAFT_199701 (A0A5N6DD79), BDV34DRAFT_190682 (A0A5N6DSU0)
  (6S)-5,6,7,8-tetrahydrofolyl-(gamma-L-Glu)(n) + L-glutamate + ATP = (6S)-5,6,7,8-tetrahydrofolyl-(gamma-L-Glu)(n+1) + ADP + phosphate + H(+) [RHEA:10580]
Member: UDP-N-acetylmuramate--L-alanine ligase (EC 6.3.2.8). Genes: BDV34DRAFT_236523 (A0A5N6E0J1)
  UDP-N-acetyl-alpha-D-muramate + L-alanine + ATP = UDP-N-acetyl-alpha-D-muramoyl-L-alanine + ADP + phosphate + H(+) [RHEA:23372]
Member: dihydrofolate synthase (EC 6.3.2.12). Genes: BDV34DRAFT_206955 (A0A5N6D2H4)
  7,8-dihydropteroate + L-glutamate + ATP = 7,8-dihydrofolate + ADP + phosphate + H(+) [RHEA:23584]

Pathway: tetrahydrofolylpolyglutamate biosynthesis (cofactor biosynthesis) in Aspergillus parasiticus.
